Methylamine degradation in Erythrobacter neustonensis

Class: One-carbon metabolism. Proteins placed by automatic annotation (unreviewed entries).

Other members. Genes: A9D12_10255 (A0A192D459)
